Apoptosis - Lutra lutra (Eurasian river otter)
KEGG pathway llv04210
Organism: Lutra lutra (Eurasian river otter) (Eukaryotes > Animals > Mammals > Carnivora)
The steps and any description are KEGG's general ones. This genome's genes are matched to them by orthology.
Class: Cellular Processes > Cell growth and death

Apoptosis is a genetically programmed process for the elimination of damaged or redundant cells by activation of caspases (aspartate-specific cysteine proteases). The onset of apoptosis is controlled by numerous interrelating processes. The 'extrinsic' pathway involves stimulation of members of the tumor necrosis factor (TNF) receptor subfamily, such as TNFRI, CD95/Fas or TRAILR (death receptors), located at the cell surface, by their specific ligands, such as TNF-alpha, FasL or TRAIL, respectively. The 'intrinsic' pathway is activated mainly by non-receptor stimuli, such as DNA damage, ER stress, metabolic stress, UV radiation or growth-factor deprivation. The central event in the 'intrinsic' pathway is the mitochondrial outer membrane permeabilization (MOMP), which leads to the release of cytochrome c. These two pathways converge at the level of effector caspases, such as caspase-3 and caspase-7. The third major pathway is initiated by the constituents of cytotoxic granules (e.g. Perforin and Granzyme B) that are released by CTLs (cytotoxic T-cells) and NK (natural killer) cells. Granzyme B, similarly to the caspases, cleaves its substrates after aspartic acid residues, suggesting that this protease has the ability to activate members of the caspase family directly. It is the balance between the pro-apoptotic and anti-apoptotic signals that eventually determines whether cells will undergo apoptosis, survive or proliferate. TNF family of ligands activates anti-apoptotic or cell-survival signals as well as apoptotic signals. NGF and Interleukin-3 promotes the survival, proliferation and differentiation of neurons or hematopoietic cells, respectively. Withdrawal of these growth factors leads to cell death, as described above.

Interactions and regulation (reference wiring, genes placed by orthology):
* Key: -> activation, -| inhibition, => induced expression, =| repressed expression, --- binding, -+- dissociation, ..> indirect effect, -/- lost interaction, ... state change.
* FASLG -> FAS
* FAS -> FADD; DAXX
* DAXX -> MAP3K5
* MAP3K5 -> MAPK8/MAPK10/MAPK9 (phosphorylation)
* MAPK8/MAPK10/MAPK9 -| BCL2L1; BCL2 (phosphorylation)
* MAPK8/MAPK10/MAPK9 -> BID
* MAPK8/MAPK10/MAPK9 -> BAD; JUN; FOS (phosphorylation)
* BAD -| BCL2
* BCL2 -| BAX/125086017 [BAX]; BAK1
* BCL2L1 -| BAX/125086017 [BAX]; BAK1
* FOS => TP53; FAS; FASLG; BCL2L11; HRK
* JUN => TP53; FAS; FASLG; BCL2L11; HRK
* FADD -> CASP8; CASP10
* CASP10 -> BID
* CASP8 -> PLA2G12A; CASP3; CASP7; BID
* PLA2G12A -| LMNA/LMNB2/LMNB1; ACTG1 group (ACTG1, ACTB, 125092924 [ACTB_G1], 125093566 [ACTB_G1], 125102727 [ACTB_G1])
* CASP7 -| PARP1 group (PARP1, PARP2, PARP3, PARP4, 125095928 [PARP3_4]); ACTG1 group
* CASP3 -| SPTAN1; PARP1 group; DFFA; ACTG1 group
* CFLAR -| CASP8; CASP10
* the complex of TRAF2 + ERN1 -> MAP3K5
* EIF2AK3 phosphorylates EIF2S1
* EIF2S1 -> ATF4
* ATF4 => DDIT3
* DDIT3 -| BCL2L1; BCL2 (indirect effect)
* Calcium cation -> CAPN1/CAPN2/125083453 [CAPN1]
* CAPN1/CAPN2/125083453 [CAPN1] -> 125078536 [CASP12]
* 125078536 [CASP12] -> CASP3; CASP7
* NOL3 =| CASP8
* 125104493 [GZMB]/125104667 [GZMB] -| TUBA4A group (TUBA4A, TUBA1C, TUBAL3, TUBA8, 125081884 [TUBA], 125081976 [TUBA], 125085593 [TUBA], 125086043 [TUBA], 125088530 [TUBA], 125094690 [TUBA], 125095116 [TUBA], 125096476 [TUBA], 125097294 [TUBA], 125106192 [TUBA], 125107228 [TUBA]); MCL1; LMNA/LMNB2/LMNB1; PARP1 group; DFFA
* 125104493 [GZMB]/125104667 [GZMB] -> CASP3; CASP7; CASP8; BID
* TNF -> TNFRSF1A
* TNFRSF1A -> the complex of FADD + TRADD; the complex of TRAF2 + RIPK1 + TRADD
* the complex of FADD + TRADD -> CASP8; CASP10
* TRAF2 -> DAB2IP; MAP3K14
* DAB2IP -> MAP3K5
* MAP3K14 -> CHUK/IKBKB/IKBKG (phosphorylation)
* CHUK/IKBKB/IKBKG phosphorylates NFKBIA
* NFKBIA -+- NFKB1/RELA
* NFKB1/RELA => PTPN13; CFLAR; BIRC2 group (BIRC2, BIRC3, XIAP, BIRC5); GADD45G/GADD45B/GADD45A; TRAF1/TRAF2; BCL2L1; BCL2A1
* the complex of CASP2 + PIDD1 -> BID
* CTSB group (CTSB, CTSC, CTSD, CTSF, CTSH, CTSK, CTSO, CTSS, CTSW, CTSZ, 125083577 [CTSL], 125083642 [CTSL], 125083644 [CTSL], 125083645 [CTSL], 125083647 [CTSL]) -| BCL2L1; BCL2; BIRC2 group
* CTSB group -> BID
* BIRC2 group -| CASP9; CASP3; CASP7
* CASP9 -| PARP1 group
* CASP9 -> PLA2G12A; CASP3; CASP7
* MCL1 -| BCL2L11
* BCL2L11 -| BCL2L1; BCL2
* BCL2L11 -> BAX/125086017 [BAX]
* DIABLO -| BIRC2 group
* SEPTIN4 -| BIRC2 group
* HTRA2 -| BIRC2 group
* ATM -> TP53 (phosphorylation)
* TP53 => BAK1; BAX/125086017 [BAX]; PIDD1; BID; APAF1; FAS; BBC3; PMAIP1
* PMAIP1 -| BCL2; BCL2L1
* BBC3 -| BCL2; BCL2L1
* 125080891 [CYC]/125082666 [CYC]/125109865 [CYC] -> CASP9
* 125080891 [CYC]/125082666 [CYC]/125109865 [CYC] --- APAF1
* APAF1 -> CASP9
* NGF -> NTRK1
* NTRK1 -> PIK3CD group (PIK3CD, PIK3CA, PIK3CB, PIK3R2, PIK3R3, PIK3R1); HRAS/KRAS/NRAS (indirect effect)
* HRAS/KRAS/NRAS -> RAF1
* RAF1 -> MAP2K1/MAP2K2 (phosphorylation)
* MAP2K1/MAP2K2 -> MAPK1/MAPK3 (phosphorylation)
* MAPK1/MAPK3 => BCL2 (indirect effect)
* PIK3CD group -> Phosphatidylinositol-3,4,5-trisphosphate
* Phosphatidylinositol-3,4,5-trisphosphate -> PDPK1
* PDPK1 -> AKT3/AKT2/AKT1 (phosphorylation)
* AKT3/AKT2/AKT1 -| BAD (phosphorylation)
* AKT3/AKT2/AKT1 -> CHUK/IKBKB/IKBKG (phosphorylation)
* IL3RA/CSF2RB -> HRAS/KRAS/NRAS
* IL3RA/CSF2RB -> PIK3CD group (indirect effect)

Genes:
* PIDD1 (125078241): leucine-rich repeats and death domain-containing protein [K10130]
* RELA (125078405): transcription factor p65 isoform X1 [K04735]
* ATM (125078433): serine-protein kinase ATM isoform X1 [K04728; EC 2.7.11.1]
* CTSC (125078452): dipeptidyl peptidase 1-like isoform X1 [K01275; EC 3.4.14.1]
* CAPN1 (125078527): calpain-1 catalytic subunit [K01367; EC 3.4.22.52]
* 125078536: caspase 12 [K04741; EC 3.4.22.-]
* HRAS (125078621): GTPase HRas isoform X1 [K02833]
* CTSD (125078652): cathepsin D isoform X1 [K01379; EC 3.4.23.5]
* CTSW (125078997): cathepsin W [K08569; EC 3.4.22.-]
* BAD (125079150): Bcl-2-antagonist of cell death [K02158]
* PARP3 (125079322): protein mono-ADP-ribosyltransferase PARP3-like [K10798; EC 2.4.2.-]
* FADD (125079328): FAS-associated death domain protein [K02373]
* BIRC2 (125079331): baculoviral IAP repeat-containing protein 2/3 [K16060]
* BIRC3 (125079332): baculoviral IAP repeat-containing protein 2/3 [K16060]
* CTSF (125079566): cathepsin F-like isoform X1 [K01373; EC 3.4.22.41]
* CASP2 (125080608): caspase-2 isoform X1 [K02186; EC 3.4.22.55]
* 125080891: cytochrome c [K08738]
* BCL2 (125081686): apoptosis regulator Bcl-2 isoform X1 [K02161]
* MAPK1 (125081690): mitogen-activated protein kinase 1 [K04371; EC 2.7.11.24]
* 125081884: tubulin alpha-3 chain [K07374]
* 125081976: tubulin alpha-3 chain-like isoform X1 [K07374]
* HRK (125082168): activator of apoptosis harakiri [K02512]
* DIABLO (125082204): diablo [K10522]
* PIK3R2 (125082268): phosphatidylinositol 3-kinase regulatory subunit beta [K02649]
* PMAIP1 (125082638): phorbol-12-myristate-13-acetate-induced protein 1 [K10131]
* 125082666: cytochrome c [K08738]
* ENDOG (125082840): endonuclease G, mitochondrial [K01173]
* DAB2IP (125083234): disabled homolog 2-interacting protein [K19901]
* TRAF2 (125083298): TNF receptor-associated factor 2 isoform X1 [K03173; EC 2.3.2.27]
* 125083453: LOW QUALITY PROTEIN: calpain-1 catalytic subunit-like [K01367; EC 3.4.22.52]
* TRAF1 (125083470): TNF receptor-associated factor 1 [K03172]
* 125083577: LOW QUALITY PROTEIN: procathepsin L-like [K01365; EC 3.4.22.15]
* 125083642: procathepsin L-like isoform X1 [K01365; EC 3.4.22.15]
* 125083644: procathepsin L-like [K01365; EC 3.4.22.15]
* 125083645: procathepsin L-like isoform X1 [K01365; EC 3.4.22.15]
* 125083647: procathepsin L-like [K01365; EC 3.4.22.15]
* GADD45G (125084011): growth arrest and DNA damage-inducible protein GADD45 gamma [K04402]
* SPTAN1 (125084102): spectrin alpha chain, non-erythrocytic 1 isoform X1 [K06114]
* CHUK (125084339): LOW QUALITY PROTEIN: inhibitor of nuclear factor kappa-B kinase subunit alpha-like [K04467; EC 2.7.11.10]
* MAPK8 (125084526): mitogen-activated protein kinase 8 isoform X1 [K04440; EC 2.7.11.24]
* CASP7 (125084583): caspase-7 [K04397; EC 3.4.22.60]
* PRF1 (125084642): perforin 1 [K07818]
* FAS (125084890): tumor necrosis factor receptor superfamily member 6-like [K04390]
* 125085593: LOW QUALITY PROTEIN: tubulin alpha chain-like [K07374]
* NTRK1 (125085737): high affinity nerve growth factor receptor [K03176; EC 2.7.10.1]
* CAPN2 (125085781): calpain-2 catalytic subunit [K03853; EC 3.4.22.53]
* PARP1 (125085856): poly [ADP-ribose] polymerase 1 [K24070; EC 2.4.2.30]
* 125086017: apoptosis regulator BAX-like [K02159]
* 125086043: tubulin alpha-8 chain-like [K07374]
* LMNA (125086167): prelamin-A/C [K12641]
* FASLG (125086282): tumor necrosis factor ligand superfamily member 6 [K04389]
* AKT3 (125086439): RAC-gamma serine/threonine-protein kinase isoform X1 [K04456; EC 2.7.11.1]
* MAP2K2 (125086704): dual specificity mitogen-activated protein kinase kinase 2 [K04369; EC 2.7.12.2]
* MAP3K14 (125086838): mitogen-activated protein kinase kinase kinase 14 [K04466; EC 2.7.11.25]
* BIRC5 (125086892): baculoviral IAP repeat-containing protein 5 [K08731]
* ERN1 (125086988): serine/threonine-protein kinase/endoribonuclease IRE1 isoform X1 [K08852; EC 2.7.11.1, 3.1.26.-]
* ACTG1 (125087003): actin, cytoplasmic 2 [K05692]
* TP53 (125087037): cellular tumor antigen p53 isoform X1 [K04451]
* SEPTIN4 (125087042): uncharacterized protein LOC125087042 isoform X1 [K16943]
* GADD45B (125087160): growth arrest and DNA damage-inducible protein GADD45 beta [K04402]
* LMNB2 (125087180): lamin-B2 [K07611]
* 125088530: tubulin alpha chain-like [K07374]
* TRADD (125088780): tumor necrosis factor receptor type 1-associated DEATH domain protein [K03171]
* NOL3 (125088782): nucleolar protein 3 [K28177]
* AKT2 (125089561): RAC-beta serine/threonine-protein kinase isoform X1 [K04456; EC 2.7.11.1]
* BBC3 (125089753): Bcl-2-binding component 3 [K10132]
* BAX (125089829): apoptosis regulator BAX [K02159]
* MAPK3 (125090203): mitogen-activated protein kinase 3 [K04371; EC 2.7.11.24]
* PDPK1 (125090410): 3-phosphoinositide-dependent protein kinase 1 [K06276; EC 2.7.11.1]
* ACTB (125090635): actin, cytoplasmic 1 [K05692]
* CASP3 (125091274): caspase-3 [K02187; EC 3.4.22.56]
* IKBKG (125091312): inhibitor of nuclear factor kappa-B kinase subunit gamma [K07210]
* XIAP (125091577): E3 ubiquitin-protein ligase XIAP isoform X1 [K04725; EC 2.3.2.27]
* AIFM1 (125091848): apoptosis-inducing factor 1 [K04727; EC 1.-.-.-]
* IL3RA (125091940): interleukin-3 receptor subunit alpha-like isoform X1 [K04737]
* 125092924: actin, cytoplasmic 2-like [K05692]
* CTSB (125092926): cathepsin B isoform X1 [K01363; EC 3.4.22.1]
* CTSO (125093107): cathepsin O-like [K01374; EC 3.4.22.42]
* PTPN13 (125093135): tyrosine-protein phosphatase non-receptor type 13 isoform X1 [K02374]
* MAPK10 (125093137): mitogen-activated protein kinase 10 isoform X1 [K04440; EC 2.7.11.24]
* NFKB1 (125093224): nuclear factor NF-kappa-B p105 subunit isoform X1 [K02580]
* PLA2G12A (125093276): caspase-6 isoform X1 [K04396; EC 3.4.22.59]
* 125093566: actin, cytoplasmic 2-like [K05692]
* IKBKB (125094028): inhibitor of nuclear factor kappa-B kinase subunit beta [K07209; EC 2.7.11.10]
* 125094690: tubulin alpha-1C chain-like [K07374]
* CASP10 (125094997): LOW QUALITY PROTEIN: caspase-10-like [K04400; EC 3.4.22.63]
* CASP8 (125094998): caspase-8-like isoform X1 [K04398; EC 3.4.22.61]
* CFLAR (125095000): CASP8 and FADD-like apoptosis regulator [K04724]
* 125095116: tubulin alpha-4A chain-like [K07374]
* TUBA4A (125095140): tubulin alpha-4A chain [K07374]
* 125095928: LOW QUALITY PROTEIN: poly [ADP-ribose] polymerase 2-like [K10798, K28005; EC 2.4.2.-, 2.4.2.30]
* PARP4 (125096140): protein mono-ADP-ribosyltransferase PARP4-like isoform X1 [K10798; EC 2.4.2.-]
* 125096476: tubulin alpha-1C chain-like [K07374]
* DFFA (125096813): DNA fragmentation factor, 45 kD, alpha subunit [K02310]
* PIK3CD (125096824): phosphatidylinositol 4,5-bisphosphate 3-kinase catalytic subunit delta isoform isoform X1 [K00922; EC 2.7.1.153]
* CTSS (125096876): cathepsin S [K01368; EC 3.4.22.27]
* CTSK (125096877): cathepsin K [K01371; EC 3.4.22.38]
* DFFB (125096988): DNA fragmentation factor, 40 kD, beta subunit [K02311; EC 3.-.-.-]
* 125097294: tubulin alpha-8 chain-like [K07374]
* PIK3R3 (125097558): phosphatidylinositol 3-kinase regulatory subunit gamma [K02649]
* MCL1 (125097752): myeloid leukemia cell differntiation protein MCL-1 [K02539]
* NRAS (125098043): GTPase NRas [K07828]
* JUN (125098159): transcription factor Jun [K04448]
* CASP9 (125098709): caspase-9-like isoform X1 [K04399; EC 3.4.22.62]
* GADD45A (125098822): growth arrest and DNA damage-inducible protein GADD45 alpha [K04402]
* NGF (125099036): beta-nerve growth factor [K02582]
* MAPK9 (125099732): mitogen-activated protein kinase 9 isoform X1 [K04440; EC 2.7.11.24]
* PIK3R1 (125099801): phosphatidylinositol 3-kinase regulatory subunit alpha isoform X1 [K02649]
* LMNB1 (125100263): lamin-B1 [K07611]
* TNFSF10 (125100439): tumor necrosis factor ligand superfamily member 10-like [K04721]
* PIK3CA (125100627): phosphatidylinositol 4,5-bisphosphate 3-kinase catalytic subunit alpha isoform [K00922; EC 2.7.1.153]
* DAXX (125102313): death-associated protein 6 [K02308]
* 125102727: actin, cytoplasmic 2-like [K05692]
* BAK1 (125102734): bcl-2 homologous antagonist/killer [K14021]
* MAP3K5 (125103005): mitogen-activated protein kinase kinase kinase 5 [K04426; EC 2.7.11.25]
* ITPR3 (125103123): inositol 1,4,5-trisphosphate receptor type 3 isoform X1 [K04960]
* RIPK1 (125103136): receptor-interacting serine/threonine-protein kinase 1-like [K02861; EC 2.7.11.1]
* TNF (125103142): tumor necrosis factor isoform X1 [K03156]
* PIK3CB (125103868): phosphatidylinositol 4,5-bisphosphate 3-kinase catalytic subunit beta isoform [K00922; EC 2.7.1.153]
* CTSH (125103910): pro-cathepsin H [K01366; EC 3.4.22.16]
* AKT1 (125104283): RAC-alpha serine/threonine-protein kinase [K04456; EC 2.7.11.1]
* 125104493: mast cell protease 1A-like [K01353; EC 3.4.21.79]
* 125104667: granzyme B-like [K01353; EC 3.4.21.79]
* EIF2S1 (125105209): eukaryotic translation initiation factor 2 subunit 1 [K03237]
* NFKBIA (125105211): NF-kappa-B inhibitor alpha [K04734]
* FOS (125105343): protein c-Fos [K04379]
* PARP2 (125105383): poly [ADP-ribose] polymerase 2 isoform X1 [K10798, K28005; EC 2.4.2.-, 2.4.2.30]
* MAP2K1 (125105594): dual specificity mitogen-activated protein kinase kinase 1 isoform X1 [K04368; EC 2.7.12.2]
* BCL2A1 (125105668): hematopoietic Bcl-2-related protein A1 [K02162]
* BID (125106056): BH3 interacting domain death agonist [K04726]
* DDIT3 (125106097): DNA damage-inducible transcript 3 protein [K04452]
* 125106192: tubulin alpha-1A chain [K07374]
* TUBA1C (125106193): tubulin alpha-1C chain [K07374]
* KRAS (125106241): GTPase KRas isoform X1 [K07827]
* APAF1 (125106261): apoptotic protease-activating factor [K02084]
* ATF4 (125106338): cyclic AMP-dependent transcription factor ATF-4 [K04374]
* TUBAL3 (125106546): LOW QUALITY PROTEIN: tubulin alpha chain-like 3 [K07374]
* CSF2RB (125106754): LOW QUALITY PROTEIN: cytokine receptor common subunit beta-like [K04738]
* TUBA8 (125106792): tubulin alpha-8 chain isoform X1 [K07374]
* ITPR2 (125107116): inositol 1,4,5-triphosphate receptor type 2 [K04959]
* 125107228: tubulin alpha-1B chain [K07374]
* TNFRSF1A (125107758): tumor necrosis factor receptor superfamily member 1A-like isoform X1 [K03158]
* BCL2L1 (125108270): bcl-2-like protein 1 [K04570]
* HTRA2 (125108306): serine protease HTRA2, mitochondrial isoform X1 [K08669; EC 3.4.21.108]
* RAF1 (125108469): RAF proto-oncogene serine/threonine-protein kinase isoform X1 [K04366; EC 2.7.11.1]
* BCL2L11 (125108514): Bcl-2-like protein 11 [K16341]
* CTSZ (125108691): cathepsin Z [K08568; EC 3.4.18.1]
* EIF2AK3 (125108962): eukaryotic translation initiation factor 2-alpha kinase 3 [K08860; EC 2.7.11.1]
* ITPR1 (125109360): inositol 1,4,5-trisphosphate receptor type 1 isoform X1 [K04958]
* 125109865: cytochrome c [K08738]

Compounds on the reference map, across all species:
Hydrogen peroxide; Calcium cation; Sphingosine; Phosphatidylinositol-3,4,5-trisphosphate

Related pathways:
* MAPK signaling pathway; Calcium signaling pathway; NF-kappa B signaling pathway; p53 signaling pathway; Protein processing in endoplasmic reticulum; PI3K-Akt signaling pathway; Natural killer cell mediated cytotoxicity; TNF signaling pathway
